A KEGG organism pathway
Organism: Corynebacterium frankenforstense (Prokaryotes > Bacteria > Actinomycetota > Corynebacterium)
Derived from the reference map by orthology, which does not show that the pathway is active here.

## Reactions
* L-Tyrosine <=> 3-(4-Hydroxyphenyl)pyruvate. L-Tyrosine + 2-Oxoglutarate <=> 3-(4-Hydroxyphenyl)pyruvate + L-Glutamate (R00734, EC 2.6.1.9). Catalysed by histidinol-phosphate aminotransferase: CFRA_00865.
* Prephenate => 3-(4-Hydroxyphenyl)pyruvate. Prephenate + NAD+ <=> 3-(4-Hydroxyphenyl)pyruvate + CO2 + NADH + H+ (R01728, EC 1.3.1.12). Catalysed by prephenate dehydrogenase: CFRA_00895.

The pathway described above: Novobiocin biosynthesis - Corynebacterium frankenforstense
KEGG pathway cfk00401
Class: Metabolism > Biosynthesis of other secondary metabolites
